Aromatic Compounds Degradation, B Ketoadipate pathway in Chlorobium luteolum DSM 273
Subsystem of EMBL GEMs Chlorobium luteolum DSM 273, a genome-scale metabolic model of Chlorobium luteolum DSM 273. It holds 5 reactions and 2 genes.
The model file names no subsystems; reactions are grouped by the subsystem or pathway that their identifiers have in BiGG, VMH, KEGG or MetaCyc, so a group may be only a fragment of its pathway.

1. Dehydroshikimate dehydratase, EC 4.2.1.118
   3-Dehydroshikimate → H2O + 3,4-Dihydroxybenzoate  (cytosol)

2. Protocatechuate 3 4 dioxygenase, EC 1.13.11.3
   O2 + 3,4-Dihydroxybenzoate → 2 H+ + Cis,cis-Butadiene-1,2,4-tricarboxylate  (cytosol)

3. MUCCY kt, EC 5.5.1.2
   H+ + Cis,cis-Butadiene-1,2,4-tricarboxylate → 4-Carboxymuconolactone  (cytosol)

4. 4CMLCL kt, EC 4.1.1.44
   H+ + 4-Carboxymuconolactone → CO2 + 5-Oxo-4,5-dihydrofuran-2-acetate  (cytosol)

5. 3-oxoadipate enol-lactone hydrolase, EC 3.1.1.24
   H2O + 5-Oxo-4,5-dihydrofuran-2-acetate → H+ + 3-Oxoadipate  (cytosol)
   Genes: WP_011357938.1 or WP_011358656.1